Organism: Chitinophaga eiseniae. Proteins placed by automatic annotation (unreviewed entries).

Sub-pathway: L-ectoine from L-aspartate 4-semialdehyde
Step 1 of 3: diaminobutyrate--2-oxoglutarate transaminase (EC 2.6.1.76). Genes: SAMN04488128_11122 (A0A1T4U6P8)
  L-2,4-diaminobutanoate + 2-oxoglutarate = L-aspartate 4-semialdehyde + L-glutamate [RHEA:11160]

Pathway: ectoine biosynthesis (amine and polyamine biosynthesis) in Chitinophaga eiseniae.
